A KEGG organism pathway
Organism: Hydrogenophaga crocea (Prokaryotes > Bacteria > Betaproteobacteria > Hydrogenophaga)
Genes are placed on KEGG's reference pathway by orthology. The organism may not use every step.

Reactions
Penicillin => 6-Aminopenicillanate. Penicillin + H2O <=> Carboxylate + 6-Aminopenicillanate (R02170, EC 3.5.1.11). Catalysed by penicillin G amidase: G9Q37_07465.
Penicillin => Penicilloic acid. Penicillin + H2O <=> Penicilloic acid (R06363, EC 3.5.2.6). Catalysed by beta-lactamase class A: bla (G9Q37_20520).

The pathway described above: Penicillin and cephalosporin biosynthesis - Hydrogenophaga crocea
KEGG pathway hcz00311
Class: Metabolism > Biosynthesis of other secondary metabolites

Penicillins (Penams) and cephalosporins (cephems) are beta-lactam antibiotics containing 6-aminopenicillanate (6-APA) and 7-aminocephalosporanate (7-ACA) nuclei, respectively. 6-APA and 7-ACA are key intermediates for a variety of semisynthetic penicillin and cephalosporin derivatives. Penicillins are produced only by fungi, while cephalosporins (including cephamycins) are produced by fungi and bacteria. Both antibiotics are synthesized from L-2-aminoadipate, L-cysteine and L-valine through a common pathway. It starts with the condensation of these three amino acids by the non-ribosomal peptide synthetase to form the tripeptide delta-(L-2-aminoadipyl)-L-cysteinyl-D-valine (ACV). The linear ACV tripeptide is then converted to bicyclic isopenicillin N by isopenicillin N synthase, in which the beta-lactam ring is formed. Isopenicillin N is the branch point of penicillin and cephalosporin pathways.
